UMP biosynthesis via de novo pathway in Nocardia vermiculata

Class: Pyrimidine metabolism. Proteins placed by automatic annotation (unreviewed entries).

Sub-pathway: (S)-dihydroorotate from bicarbonate
Step 1 of 3: carbamoyl-phosphate synthase (glutamine-hydrolyzing) (EC 6.3.5.5); glutaminase (EC 3.5.1.2). Genes: carA (HGA08_13350, A0A846XVP9)
  hydrogencarbonate + L-glutamine + 2 ATP + H2O = carbamoyl phosphate + L-glutamate + 2 ADP + phosphate + 2 H(+) [RHEA:18633]
  L-glutamine + H2O = L-glutamate + NH4(+) [RHEA:15889]
Step 1 of 3: carbamoyl-phosphate synthase (glutamine-hydrolyzing) (EC 6.3.5.5); carbamoyl-phosphate synthase (ammonia) (EC 6.3.4.16). Genes: carB (HGA08_13355, A0A846XZV7)
  hydrogencarbonate + L-glutamine + 2 ATP + H2O = carbamoyl phosphate + L-glutamate + 2 ADP + phosphate + 2 H(+) [RHEA:18633]
  hydrogencarbonate + NH4(+) + 2 ATP = carbamoyl phosphate + 2 ADP + phosphate + 2 H(+) [RHEA:18029]
Step 2 of 3: aspartate carbamoyltransferase (EC 2.1.3.2). Genes: pyrB (HGA08_13330, A0A846Y3I2)
  carbamoyl phosphate + L-aspartate = N-carbamoyl-L-aspartate + phosphate + H(+) [RHEA:20013]
Step 3 of 3: dihydroorotase (EC 3.5.2.3). Genes: pyrC (HGA08_13335, A0A846XZJ6)
  (S)-dihydroorotate + H2O = N-carbamoyl-L-aspartate + H(+) [RHEA:24296]

Sub-pathway: orotate from (S)-dihydroorotate (quinone route)
Step 1 of 1: dihydroorotate dehydrogenase (quinone) (EC 1.3.5.2). Genes: pyrD (HGA08_16565, A0A846Y1P7)
  (S)-dihydroorotate + a quinone = orotate + a quinol [RHEA:30187]

Sub-pathway: UMP from orotate
Step 1 of 2: orotate phosphoribosyltransferase (EC 2.4.2.10). Genes: pyrE (HGA08_20155, A0A846Y491)
  orotidine 5'-phosphate + diphosphate = orotate + 5-phospho-alpha-D-ribose 1-diphosphate [RHEA:10380]
Step 2 of 2: orotidine-5'-phosphate decarboxylase (EC 4.1.1.23). Genes: pyrF (HGA08_13365, A0A846XVP8)
  orotidine 5'-phosphate + H(+) = UMP + CO2 [RHEA:11596]
